AGORA2 Bifidobacterium bifidum 156B: Pyrimidine catabolism
Organism: Bifidobacterium bifidum 156B
7 reactions and 3 genes.

- dUTP + Water → dUMP + proton + Diphosphate in the cytosol. DUTP Diphosphatase (EC 3.6.1.-, 3.6.1.23, 3.6.1.9), encoded by Bifidobacterium_bifidum_156B__.RAST.CDS.1503.
- dUMP + Water → Deoxyuridine + hydrogenphosphate in the cytosol. 5-Nucleotidase (dUMP) (EC 3.1.3.5, 3.1.3.89), encoded by Bifidobacterium_bifidum_156B__.RAST.CDS.161.
- dCMP + Water → Deoxycytidine + hydrogenphosphate in the cytosol. 5-Nucleotidase (dCMP) (EC 3.1.3.5, 3.1.3.89), encoded by Bifidobacterium_bifidum_156B__.RAST.CDS.161.
- CMP + Water → Cytidine + hydrogenphosphate in the cytosol. 5-Nucleotidase (CMP) (EC 3.1.3.5, 3.1.3.91), encoded by Bifidobacterium_bifidum_156B__.RAST.CDS.161.
- dTMP + Water → hydrogenphosphate + Thymidine in the cytosol. 5-Nucleotidase (dTMP) (EC 3.1.3.35, 3.1.3.5, 3.1.3.89), encoded by Bifidobacterium_bifidum_156B__.RAST.CDS.161.
- Water + P1,P4-Bis(5-uridyl) tetraphosphate; UppppU ⇌ 2 proton + UMP + UTP in the cytosol. P1,P4-Bis(5-nucleosyl)-tetraphosphate nucleotidohydrolase (EC 3.6.1.17), encoded by Bifidobacterium_bifidum_156B__.RAST.CDS.1371.
- Water + UMP → hydrogenphosphate + Uridine in the cytosol. 5-Nucleotidase (UMP) (EC 3.1.3.5), encoded by Bifidobacterium_bifidum_156B__.RAST.CDS.161.